Organism: Shewanella loihica PV-4. Proteins placed by automatic annotation (unreviewed entries).

Sub-pathway: L-valine from pyruvate
Step 1 of 4: acetolactate synthase (EC 2.2.1.6). Genes: Shew_0289 (A3Q9L3), Shew_1775 (A3QDU3), Shew_1776 (A3QDU4)
  2 pyruvate + H(+) = (2S)-2-acetolactate + CO2 [RHEA:25249]
Step 2 of 4: ketol-acid reductoisomerase (NADP(+)) (EC 1.1.1.86); ketol-acid reductoisomerase [NAD(P)(+)] (EC 1.1.1.383). Genes: Shew_0288 (A3Q9L2)
  (2R)-2,3-dihydroxy-3-methylbutanoate + NADP(+) = (2S)-2-acetolactate + NADPH + H(+) [RHEA:22068]
Step 4 of 4: branched-chain-amino-acid transaminase (EC 2.6.1.42). Genes: Shew_0278 (A3Q9K2), ilvE (Shew_0291, A3Q9L5)
  L-valine + 2-oxoglutarate = 3-methyl-2-oxobutanoate + L-glutamate [RHEA:24813]
  L-leucine + 2-oxoglutarate = 4-methyl-2-oxopentanoate + L-glutamate [RHEA:18321]
  L-isoleucine + 2-oxoglutarate = (S)-3-methyl-2-oxopentanoate + L-glutamate [RHEA:24801]

Pathway: L-valine biosynthesis (amino-acid biosynthesis) in Shewanella loihica PV-4.
